Organism: Aquabacterium lacunae. Proteins placed by automatic annotation (unreviewed entries).

Sub-pathway: glycine from L-serine
Step 1 of 1: glycine hydroxymethyltransferase (EC 2.1.2.1). Genes: glyA (EYS42_10720, A0A4Q9H3A2)
  (6R)-5,10-methylene-5,6,7,8-tetrahydrofolate + glycine + H2O = (6S)-5,6,7,8-tetrahydrofolate + L-serine [RHEA:15481]

Pathway: glycine biosynthesis (amino-acid biosynthesis) in Aquabacterium lacunae.
